Organism: Caloranaerobacter azorensis DSM 13643. Proteins placed by automatic annotation (unreviewed entries).

Sub-pathway: prephenate from chorismate
Step 1 of 1: chorismate mutase (EC 5.4.99.5). Genes: SAMN02745135_00913 (A0A1M5TAF7)
  chorismate = prephenate [RHEA:13897]

Pathway: prephenate biosynthesis (metabolic intermediate biosynthesis) in Caloranaerobacter azorensis DSM 13643.
